Organism: Aethionema arabicum
Source: PlantRegMap
Method: promoter scan with the factor's binding motif, no further support

Genes with the motif in their promoter (556):
AA101G00013, AA102G00029, AA102G00053, AA102G00102, AA102G00117, AA102G00119, AA102G00184, AA102G00191, AA102G00267, AA102G00271, AA102G00278, AA102G00287, AA102G00308, AA102G00339, AA102G00342, AA105G00009, AA105G00028, AA109G00027, AA10G00064, AA10G00119, AA10G00146, AA10G00178, AA10G00200, AA10G00223, AA10G00270,
AA10G00309, AA10G00357, AA10G00388, AA10G00398, AA10G00490, AA111G00013, AA113G00009, AA1147G00002, AA114G00003, AA117G00006, AA1188G00002, AA118G00030, AA119G00015, AA119G00016, AA119G00019, AA11G00028, AA11G00052, AA11G00145, AA123G00007, AA123G00073, AA123G00077, AA123G00120, AA123G00135, AA123G00155, AA125G00003,
AA125G00004, AA127G00019, AA12G00061, AA12G00088, AA12G00162, AA134G00002, AA136G00012, AA1372G00001, AA137G00005, AA139G00008, AA13G00008, AA13G00062, AA13G00078, AA13G00084, AA13G00103, AA13G00117, AA13G00121, AA145G00014, AA14G00073, AA151G00002, AA155G00005, AA15G00126, AA15G00136, AA15G00144, AA15G00148,
AA15G00291, AA160G00007, AA161G00007, AA163G00002, AA169G00001, AA169G00012, AA16G00034, AA16G00108, AA172G00009, AA176G00003, AA17G00030, AA17G00055, AA17G00056, AA17G00120, AA18G00057, AA18G00110, AA18G00125, AA18G00166, AA18G00202, AA18G00231, AA19G00006, AA19G00048, AA19G00116, AA19G00126, AA19G00157,
AA19G00367, AA19G00404, AA19G00485, AA1G00010, AA1G00072, AA1G00164, AA200G00003, AA200G00004, AA204G00002, AA205G00001, AA20G00106, AA215G00008, AA218G00007, AA21G00007, AA21G00016, AA21G00066, AA21G00378, AA21G00379, AA21G00417, AA21G00447, AA21G00459, AA2236G00001, AA22G00095, AA22G00100, AA231G00002,
AA231G00017, AA232G00008, AA23G00016, AA240G00001, AA244G00001, AA246G00005, AA246G00013, AA248G00001, AA24G00035, AA25G00035, AA25G00109, AA25G00135, AA260G00004, AA261G00003, AA265G00001, AA26G00051, AA26G00259, AA26G00273, AA26G00392, AA26G00394, AA26G00419, AA26G00460, AA26G00470, AA26G00507, AA26G00562,
AA26G00575, AA26G00576, AA26G00620, AA26G00645, AA26G00653, AA26G00683, AA26G00723, AA27G00007, AA27G00019, AA27G00061, AA27G00064, AA27G00068, AA27G00193, AA27G00204, AA289G00001, AA28G00034, AA295G00001, AA29G00039, AA29G00073, AA29G00089, AA29G00091, AA29G00100, AA29G00117, AA29G00127, AA29G00191,
AA29G00194, AA29G00254, AA29G00273, AA29G00287, AA29G00323, AA29G00324, AA29G00335, AA29G00337, AA2G00004, AA2G00024, AA2G00027, AA2G00047, AA2G00052, AA2G00113, AA2G00209, AA2G00227, AA2G00228, AA304G00005, AA305G00003, AA30G00019, AA30G00028, AA30G00125, AA30G00143, AA30G00160, AA30G00169,
AA30G00201, AA30G00202, AA30G00203, AA30G00206, AA30G00246, AA30G00379, AA318G00004, AA31G00035, AA31G00085, AA31G00098, AA31G00150, AA31G00321, AA31G00387, AA31G00603, AA31G00658, AA31G00737, AA31G00791, AA31G00792, AA31G00885, AA320G00005, AA32G00010, AA32G00026, AA32G00107, AA32G00110, AA32G00122,
AA32G00123, AA32G00194, AA32G00251, AA32G00271, AA32G00328, AA32G00329, AA32G00375, AA32G00390, AA32G00424, AA32G00451, AA32G00475, AA32G00497, AA32G00530, AA32G00543, AA32G00557, AA32G00600, AA32G00611, AA32G00638, AA32G00650, AA32G00720, AA32G00725, AA32G00758, AA32G00759, AA32G00785, AA32G00916,
AA32G00995, AA32G01031, AA32G01056, AA32G01094, AA32G01170, AA32G01192, AA32G01193, AA32G01200, AA32G01232, AA338G00003, AA33G00011, AA33G00040, AA33G00084, AA33G00128, AA33G00132, AA33G00148, AA33G00181, AA33G00193, AA33G00218, AA33G00242, AA33G00312, AA34G00045, AA35G00005, AA35G00066, AA35G00070,
AA35G00071, AA36G00047, AA370G00002, AA37G00011, AA37G00036, AA37G00087, AA37G00100, AA37G00131, AA37G00178, AA38G00030, AA38G00047, AA395G00001, AA396G00004, AA398G00002, AA39G00033, AA39G00087, AA39G00130, AA39G00189, AA39G00246, AA39G00317, AA39G00435, AA39G00441, AA39G00443, AA39G00465, AA39G00548,
AA39G00626, AA39G00631, AA39G00674, AA39G00692, AA39G00705, AA39G00722, AA39G00756, AA39G00781, AA3G00056, AA3G00164, AA3G00217, AA3G00235, AA40G00134, AA40G00196, AA40G00358, AA40G00486, AA40G00493, AA40G00515, AA40G00535, AA40G00571, AA40G00588, AA40G00609, AA40G00671, AA41G00036, AA420G00008,
AA423G00001, AA43G00013, AA43G00041, AA43G00107, AA43G00108, AA43G00115, AA44G00080, AA44G00081, AA44G00082, AA44G00083, AA44G00084, AA44G00085, AA44G00086, AA44G00087, AA44G00140, AA44G00144, AA44G00145, AA44G00167, AA44G00216, AA44G00217, AA44G00223, AA44G00327, AA44G00328, AA44G00364, AA44G00394,
AA44G00568, AA44G00597, AA44G00657, AA44G00660, AA44G00672, AA45G00036, AA46G00078, AA46G00136, AA475G00001, AA47G00042, AA482G00001, AA484G00002, AA48G00023, AA48G00032, AA4G00011, AA4G00118, AA4G00125, AA4G00126, AA4G00147, AA4G00148, AA4G00205, AA4G00208, AA4G00242, AA4G00265, AA4G00275,
AA4G00302, AA4G00325, AA50G00023, AA50G00059, AA51G00026, AA51G00036, AA52G00065, AA53G00002, AA53G00023, AA53G00041, AA53G00404, AA53G00446, AA53G00473, AA53G00519, AA53G00536, AA53G00561, AA53G00588, AA53G00615, AA53G00627, AA53G00733, AA53G00839, AA53G00895, AA53G01114, AA53G01126, AA53G01217,
AA53G01218, AA53G01270, AA53G01323, AA53G01332, AA53G01335, AA53G01336, AA53G01352, AA53G01398, AA546G00003, AA54G00038, AA54G00040, AA54G00049, AA54G00087, AA54G00095, AA54G00103, AA54G00143, AA54G00181, AA54G00211, AA54G00221, AA54G00239, AA54G00332, AA54G00381, AA55G00015, AA55G00024, AA56G00032,
AA56G00054, AA56G00057, AA56G00066, AA57G00035, AA57G00101, AA57G00102, AA57G00206, AA57G00234, AA57G00260, AA57G00273, AA57G00363, AA592G00003, AA5G00006, AA5G00029, AA5G00101, AA5G00108, AA5G00111, AA5G00143, AA5G00155, AA5G00174, AA60G00009, AA60G00025, AA60G00091, AA60G00114, AA60G00127,
AA60G00174, AA60G00175, AA60G00203, AA60G00257, AA60G00276, AA61G00072, AA61G00200, AA61G00314, AA61G00326, AA61G00334, AA61G00335, AA61G00426, AA61G00486, AA61G00520, AA61G00528, AA61G00529, AA61G00620, AA61G00627, AA621G00001, AA62G00015, AA633G00001, AA65G00060, AA65G00100, AA65G00108, AA65G00155,
AA65G00171, AA65G00248, AA65G00285, AA66G00010, AA685G00001, AA68G00037, AA68G00040, AA69G00026, AA6G00022, AA6G00036, AA6G00050, AA6G00081, AA6G00124, AA6G00146, AA6G00175, AA6G00188, AA6G00190, AA6G00233, AA6G00333, AA70G00007, AA70G00031, AA73G00013, AA74G00003, AA77G00022, AA78G00019,
AA79G00011, AA79G00035, AA7G00005, AA7G00100, AA7G00143, AA80G00020, AA81G00051, AA81G00064, AA832G00003, AA83G00004, AA83G00011, AA85G00012, AA87G00024, AA87G00035, AA87G00095, AA87G00112, AA87G00192, AA87G00205, AA87G00210, AA87G00217, AA87G00261, AA87G00265, AA87G00277, AA87G00310, AA87G00366,
AA89G00044, AA8G00082, AA8G00084, AA8G00090, AA8G00129, AA8G00145, AA8G00229, AA8G00245, AA8G00317, AA90G00042, AA93G00073, AA93G00075, AA93G00089, AA93G00102, AA93G00123, AA93G00124, AA93G00171, AA93G00181, AA93G00205, AA93G00250, AA94G00014, AA95G00004, AA95G00011, AA96G00069, AA96G00102,
AA96G00107, AA96G00110, AA96G00146, AA9G00014, AA9G00130, AA9G00154

Regulon: AA21G00041 targets
